Glyoxylate and dicarboxylate metabolism in Olleya marilimosa CAM030
Subsystem of EMBL GEMs Olleya marilimosa CAM030, a genome-scale metabolic model of Olleya marilimosa CAM030. It holds 4 reactions and 2 genes.
The model file names no subsystems; reactions are grouped by the subsystem or pathway that their identifiers have in BiGG, VMH, KEGG or MetaCyc, so a group may be only a fragment of its pathway.

- Formate [cytosol] + 2 Ferricytochrome c6 [periplasm] => CO2 [cytosol] + H+ [cytosol] + 2 Ferrocytochrome c6 [periplasm]. Formate Dehydrogenase (ferrocytochrome c6) (periplasm), no gene assigned.
- Glyoxylate + H2O + NAD+ => 2 H+ + NADH + Oxalate in the cytosol. Glyoxylate oxidase, encoded by M890_RS0108245 [WP_028283078_1].
- Glycine + H2O + O2 => Glyoxylate + Hydrogen peroxide + Ammonium in the cytosol. Glycine oxidase (EC 1.4.3.19, 1.4.3.3), encoded by M890_RS0110515 [WP_028283504_1].
- Glyoxylate + L-Serine <=> Glycine + Hydroxypyruvate in the cytosol. Serine-glyoxilate aminotransferase (EC 2.6.1.45), no gene assigned.

Genes: M890_RS0108245, M890_RS0110515